Aspartate Metabolism (SMP0644157)

Organism: Helicobacter canadensis MIT 98-5491
Category: Metabolite Pathway / Metabolic
Propagated by homology from SMP0000809

Summary:
Aspartate is synthesized from and broken down to oxaloacetate, a TCA cycle intermediate, via a reversible transamination reaction with glutamate. This reaction is catalyzed by the aminotransferase AspC or TyrB. Aspartate is a component of proteins and is involved in many biosyntheses pathways like NAD biosynthesis and beta-alanine metabolism. Aspartate can also be synthesized from fumaric acid through an aspartate ammonia lyase. Aspartate also participates in the synthesis of L-asparagine through two different methods, either through aspartate ammonia ligase or asparagine synthetase B. Aspartate is also a precursor of fumaric acid. Again it has two possible ways of synthesizing it. First set of reactions follows an adenylo succinate synthetase that yields adenylsuccinic acid and then adenylosuccinate lyase in turns leads to fumaric acid. The second way is through argininosuccinate synthase that yields argininosuccinic acid and then argininosuccinate lyase in turns leads to fumaric acid.

Reactions among these elements:
1. Adenosine triphosphate + Citrulline + L-Aspartic acid => Adenosine monophosphate + Pyrophosphate + Argininosuccinic acid; catalysed by Argininosuccinate synthase, argininosuccinate synthase
2. 2 Argininosuccinic acid => Fumaric acid + L-Arginine; catalysed by Argininosuccinate lyase, argininosuccinate lyase
3. Adenylsuccinic acid <=> Fumaric acid + Adenosine monophosphate; catalysed by Adenylosuccinate lyase, adenylosuccinate lyase
4. L-Aspartic acid + Water + Oxygen => Oxalacetic acid + Ammonia + Hydrogen peroxide; catalysed by L-aspartate oxidase
5. L-Aspartic acid => Fumaric acid + Ammonia; catalysed by aspartate ammonia-lyase
6. L-Aspartic acid => N-carbamoyl-L-aspartate; catalysed by aspartate carbamoyltransferase
7. L-Aspartic acid + Oxoglutaric acid => Oxalacetic acid + L-Glutamic acid; catalysed by Aspartate aminotransferase

Proteins:
L-aspartate oxidase; Aspartate ammonia-lyase; Adenylosuccinate synthetase; Argininosuccinate synthase; Argininosuccinate lyase; Aspartate aminotransferase; Lysine--tRNA ligase; Adenylosuccinate lyase; PurB

Genes in the diagram:
asnB, HCAN_1221, aspA, purA, argG, argH, HCAN_0703, pyrB, aspB, lysS, purB

Compounds and other labels in the diagram:
Adenosine monophosphate; Adenosine triphosphate; Adenylsuccinic acid; Ammonia; Argininosuccinic acid; Citrulline; Fumaric acid; Guanosine diphosphate; Guanosine triphosphate; Hydrogen peroxide; Inosinic acid; L-Arginine; L-Asparagine; L-Aspartic acid; L-Glutamic acid; L-Glutamine; N-carbamoyl-L-aspartate; NAD; Oxalacetic acid; Oxoglutaric acid; Oxygen; Phosphate; Pyrophosphate; Water